Organism: Zea mays Ki11
Source: MaizeGDB_E2P2_Ki11 E2P2 pathway table (computationally predicted pathway/genome database)

Steps:
1. fumarate + H2O <=> (S)-malate (EC 4.2.1.2)
   enzyme: fumarate hydratase, encoded by Zm00030ab016410, Zm00030ab165940
   follows step 9
2. (S)-malate + NAD+ <=> oxaloacetate + NADH + H+ (EC 1.1.1.37)
   enzyme: (S)-malate dehydrogenase (NAD(+), oxaloacetate-forming), encoded by Zm00030ab041310, Zm00030ab045700, Zm00030ab052970, Zm00030ab059010, Zm00030ab060780, Zm00030ab074160, Zm00030ab134500, Zm00030ab158360, Zm00030ab179990, Zm00030ab189180, Zm00030ab223060, Zm00030ab263740, Zm00030ab292160, Zm00030ab297590, Zm00030ab305600, Zm00030ab330460, Zm00030ab346560
3. acetyl-CoA + H2O + oxaloacetate => citrate + coenzyme A + H+ (EC 2.3.3.3, 2.3.3.16, 2.3.3.1)
   enzyme: citrate (Re)-synthase, encoded by Zm00030ab207400, Zm00030ab207410, Zm00030ab238450, Zm00030ab240810
4. citrate <=> cis-aconitate + H2O (EC 4.2.1.3)
   no enzyme is linked to this step in the database
5. cis-aconitate + H2O <=> D-threo-isocitrate (EC 4.2.1.3)
   no enzyme is linked to this step in the database
6. NAD+ + D-threo-isocitrate => 2-oxoglutarate + NADH + CO2 (EC 1.1.1.286, 1.1.1.41)
   enzyme: isocitrate--homoisocitrate dehydrogenase, encoded by Zm00030ab128840, Zm00030ab184270, Zm00030ab247760, Zm00030ab334900, Zm00030ab429140
7. 2-oxoglutarate + coenzyme A + NAD+ => succinyl-CoA + CO2 + NADH (EC 1.2.1.105)
   no enzyme is linked to this step in the database
8. succinyl-CoA + ADP + phosphate <=> succinate + coenzyme A + ATP (EC 6.2.1.5)
   enzyme: succinate--CoA ligase (ADP-forming), encoded by Zm00030ab075950, Zm00030ab107510, Zm00030ab185700, Zm00030ab249410, Zm00030ab327580
9. an electron-transfer quinone + succinate [in] <=> an electron-transfer quinol + fumarate [in] (EC 1.3.5.1; location: inner membrane (sensu Gram-negative Bacteria))
   enzyme: succinate dehydrogenase, encoded by Zm00030ab044720, Zm00030ab072060, Zm00030ab098620, Zm00030ab117930, Zm00030ab153650, Zm00030ab173770, Zm00030ab215470, Zm00030ab220280, Zm00030ab222510, Zm00030ab230600, Zm00030ab263270, Zm00030ab291820, Zm00030ab292030, Zm00030ab294670, Zm00030ab300410, Zm00030ab317450, Zm00030ab340150, Zm00030ab426520

Genes (51): Zm00030ab016410, Zm00030ab165940, Zm00030ab041310, Zm00030ab045700, Zm00030ab052970, Zm00030ab059010, Zm00030ab060780, Zm00030ab074160, Zm00030ab134500, Zm00030ab158360, Zm00030ab179990, Zm00030ab189180, Zm00030ab223060, Zm00030ab263740, Zm00030ab292160, Zm00030ab297590, Zm00030ab305600, Zm00030ab330460, Zm00030ab346560, Zm00030ab207400, Zm00030ab207410, Zm00030ab238450, Zm00030ab240810, Zm00030ab128840, Zm00030ab184270, Zm00030ab247760, Zm00030ab334900, Zm00030ab429140, Zm00030ab075950, Zm00030ab107510, Zm00030ab185700, Zm00030ab249410, Zm00030ab327580, Zm00030ab044720, Zm00030ab072060, Zm00030ab098620, Zm00030ab117930, Zm00030ab153650, Zm00030ab173770, Zm00030ab215470, Zm00030ab220280, Zm00030ab222510, Zm00030ab230600, Zm00030ab263270, Zm00030ab291820, Zm00030ab292030, Zm00030ab294670, Zm00030ab300410, Zm00030ab317450, Zm00030ab340150, Zm00030ab426520

This is the pathway TCA cycle II (plants and fungi)

Identifier: PWY-5690
Synonyms: TCA cycle -- aerobic respiration; tricarboxylic acid cycle; citric acid cycle; Szent-Gyorgyi-Krebs cycle; Krebs cycle
Pathway class: TCA cycle
Evidence in the reference record: computational

Summary (from the reference record of this pathway):
One of the main differences between the eukaryotic TCA cycle (described in this pathway) and the prokaryotic TCA cycle I (prokaryotic) is that the later contains an alternative route between (S)-malate and oxaloacetate, catalyzed by the enzyme malate:quinone oxidoreductase (EC 1.1.99.16). That enzyme is found in some bacteria, but is absence from most eukaryotes, in which the reaction is catalyzed only by the mitochondrial malate dehydrogenase (EC 1.1.1.37). Another difference concerns the enzyme isocitrate dehydrogenase. Prokaryotes possess only an isocitrate dehydrogenase (NADP-dependent) form, which supports both respiration via the TCA cycle and glutamate biosynthesis for anabolic reactions. Eukaryotes, on the other hand, have two types of the enzyme - NADP-dependent forms (EC 1.1.1.42) and NAD-dependent forms (EC 1.1.1.41). It has been shown that the NADP-dependent enzymes are involved primarily in glutamate biosynthesis, while the NAD-dependent enzymes are involved in respiration [PMID 2198251].
